Pathway: Valine, leucine and isoleucine biosynthesis - Vibrio mimicus
KEGG pathway vmi00290
Organism: Vibrio mimicus (Prokaryotes > Bacteria > other Gammaproteobacteria > Vibrio)
Genes are placed on KEGG's reference pathway by orthology. The organism may not use every step.
Class: Metabolism > Amino acid metabolism

Valine/isoleucine biosynthesis, pyruvate => valine / 2-oxobutanoate => isoleucine (module M00019, complete in this genome)
Step 1: Pyruvate => (S)-2-Acetolactate. (S)-2-Acetolactate + CO2 <=> 2 Pyruvate (R00226, EC 2.2.1.6). Catalysed by acetolactate synthase I/II/III large subunit: AL543_07230, AL543_09675; acetolactate synthase I/III small subunit: AL543_07225; acetolactate synthase II small subunit: AL543_09670.
Step 2: (S)-2-Acetolactate <=> 3-Hydroxy-3-methyl-2-oxobutanoic acid (R05071, EC 1.1.1.86). Catalysed by ketol-acid reductoisomerase: AL543_09855.
Step 3: 3-Hydroxy-3-methyl-2-oxobutanoic acid <=> (R)-2,3-Dihydroxy-3-methylbutanoate. (R)-2,3-Dihydroxy-3-methylbutanoate + NADP+ <=> 3-Hydroxy-3-methyl-2-oxobutanoic acid + NADPH + H+ (R04440, EC 1.1.1.86). Catalysed by ketol-acid reductoisomerase: AL543_09855.
* Alternative to steps 2-3: (S)-2-Acetolactate => (R)-2,3-Dihydroxy-3-methylbutanoate. (R)-2,3-Dihydroxy-3-methylbutanoate + NADP+ <=> (S)-2-Acetolactate + NADPH + H+ (R04439, EC 1.1.1.86). Catalysed by ketol-acid reductoisomerase: AL543_09855.
Step 4: (R)-2,3-Dihydroxy-3-methylbutanoate => 3-Methyl-2-oxobutanoic acid. (R)-2,3-Dihydroxy-3-methylbutanoate <=> 3-Methyl-2-oxobutanoic acid + H2O (R04441, EC 4.2.1.9). Catalysed by dihydroxy-acid dehydratase: AL543_09660.
Step 5: 3-Methyl-2-oxobutanoic acid => L-Valine. L-Valine + 2-Oxoglutarate <=> 3-Methyl-2-oxobutanoic acid + L-Glutamate (R01214, EC 2.6.1.42). Catalysed by branched-chain amino acid aminotransferase: AL543_09665.
Step 6: New starting compound: 2-Oxobutanoate => (S)-2-Aceto-2-hydroxybutanoate. Pyruvate + 2-Oxobutanoate <=> (S)-2-Aceto-2-hydroxybutanoate + CO2 (R08648, EC 2.2.1.6). Catalysed by acetolactate synthase I/II/III large subunit: AL543_07230, AL543_09675; acetolactate synthase I/III small subunit: AL543_07225; acetolactate synthase II small subunit: AL543_09670.
Step 7: (S)-2-Aceto-2-hydroxybutanoate <=> (R)-3-Hydroxy-3-methyl-2-oxopentanoate (R05069, EC 1.1.1.86). Catalysed by ketol-acid reductoisomerase: AL543_09855.
Step 8: (R)-3-Hydroxy-3-methyl-2-oxopentanoate <=> (R)-2,3-Dihydroxy-3-methylpentanoate. (R)-2,3-Dihydroxy-3-methylpentanoate + NADP+ <=> (R)-3-Hydroxy-3-methyl-2-oxopentanoate + NADPH + H+ (R05068, EC 1.1.1.86). Catalysed by ketol-acid reductoisomerase: AL543_09855.
Step 9: (R)-2,3-Dihydroxy-3-methylpentanoate => (S)-3-Methyl-2-oxopentanoic acid. (R)-2,3-Dihydroxy-3-methylpentanoate <=> (S)-3-Methyl-2-oxopentanoic acid + H2O (R05070, EC 4.2.1.9). Catalysed by dihydroxy-acid dehydratase: AL543_09660.
Step 10: (S)-3-Methyl-2-oxopentanoic acid => L-Isoleucine. L-Isoleucine + 2-Oxoglutarate <=> (S)-3-Methyl-2-oxopentanoic acid + L-Glutamate (R02199, EC 2.6.1.42). Catalysed by branched-chain amino acid aminotransferase: AL543_09665.

Leucine biosynthesis, 2-oxoisovalerate => 2-oxoisocaproate (module M00432, complete in this genome)
Step 1: 3-Methyl-2-oxobutanoic acid + Acetyl-CoA => alpha-Isopropylmalate. alpha-Isopropylmalate + CoA <=> Acetyl-CoA + 3-Methyl-2-oxobutanoic acid + H2O (R01213, EC 2.3.3.13). Catalysed by 2-isopropylmalate synthase: AL543_07260.
Step 2: alpha-Isopropylmalate <=> (2R,3S)-3-Isopropylmalate. alpha-Isopropylmalate <=> 2-Isopropylmaleate + H2O (R03968, EC 4.2.1.33). Catalysed by 3-isopropylmalate/(R)-2-methylmalate dehydratase large subunit: leuC (AL543_07270); 3-isopropylmalate/(R)-2-methylmalate dehydratase small subunit: leuD (AL543_07275). Then: (2R,3S)-3-Isopropylmalate <=> 2-Isopropylmaleate + H2O (R04001, EC 4.2.1.33). Catalysed by 3-isopropylmalate/(R)-2-methylmalate dehydratase large subunit: leuC; 3-isopropylmalate/(R)-2-methylmalate dehydratase small subunit: leuD.
Step 3: (2R,3S)-3-Isopropylmalate => 4-Methyl-2-oxopentanoate. (2R,3S)-3-Isopropylmalate + NAD+ <=> (2S)-2-Isopropyl-3-oxosuccinate + NADH + H+ (R04426, EC 1.1.1.85). Catalysed by 3-isopropylmalate dehydrogenase: leuB (AL543_07265). Then: 4-Methyl-2-oxopentanoate + CO2 <=> (2S)-2-Isopropyl-3-oxosuccinate (R01652). Non-enzymatic.

Isoleucine biosynthesis, pyruvate => 2-oxobutanoate (module M00535, partly present)
Step 1: Pyruvate => (R)-2-Methylmalate. Reaction R07399. No gene is listed for this step.
Step 2: (R)-2-Methylmalate => 2-Methylmaleate. (R)-2-Methylmalate <=> 2-Methylmaleate + H2O (R03896, EC 4.2.1.35). Catalysed by 3-isopropylmalate/(R)-2-methylmalate dehydratase large subunit: leuC; 3-isopropylmalate/(R)-2-methylmalate dehydratase small subunit: leuD.
Step 3: 2-Methylmaleate => D-erythro-3-Methylmalate. 2-Methylmaleate + H2O <=> D-erythro-3-Methylmalate (R03898, EC 4.2.1.35). Catalysed by 3-isopropylmalate/(R)-2-methylmalate dehydratase large subunit: leuC; 3-isopropylmalate/(R)-2-methylmalate dehydratase small subunit: leuD.
Step 4: D-erythro-3-Methylmalate => 2-Oxobutanoate. 2-Oxobutanoate + CO2 + NADH + H+ <=> D-erythro-3-Methylmalate + NAD+ (R00994, EC 1.1.1.85). Catalysed by 3-isopropylmalate dehydrogenase: leuB.

Further reactions
* L-Threonine => 2-Oxobutanoate. L-Threonine <=> 2-Oxobutanoate + Ammonia (R00996, EC 4.3.1.19). Catalysed by threonine dehydratase: ilvA (AL543_09655).
* 3-Methyl-2-oxobutanoic acid <=> L-Valine. L-Valine + Pyruvate <=> 3-Methyl-2-oxobutanoic acid + L-Alanine (R01215, EC 2.6.1.66). Catalysed by valine--pyruvate aminotransferase: AL543_09610; alanine-synthesizing transaminase: AL543_19155.
* L-Leucine <=> 4-Methyl-2-oxopentanoate. L-Leucine + 2-Oxoglutarate <=> 4-Methyl-2-oxopentanoate + L-Glutamate (R01090, EC 2.6.1.42). Catalysed by branched-chain amino acid aminotransferase: AL543_09665.

Modules complete in this genome
* Valine/isoleucine biosynthesis, pyruvate => valine / 2-oxobutanoate => isoleucine (M00019)
* Isoleucine biosynthesis, threonine => 2-oxobutanoate => isoleucine (M00570)
* Leucine biosynthesis, 2-oxoisovalerate => 2-oxoisocaproate (M00432)
